EMBL GEMs Thermosulfurimonas dismutans S95: Lysine biosynthesis
Organism: Thermosulfurimonas dismutans S95
3 reactions and 1 gene.
The model file names no subsystems; reactions are grouped by the subsystem or pathway that their identifiers have in BiGG, VMH, KEGG or MetaCyc, so a group may be only a fragment of its pathway.

reaction | equation | compartment | EC | gene rule | PMID
THPAT: L-2,3,4,5-tetrahydrodipicolinate N2-acetyltransferase | Acetyl-CoA + H2O + 2,3,4,5-Tetrahydrodipicolinate -> Coenzyme A + N-Acetyl-L-2-amino-6-oxopimelate | cytosol | 2.3.1.89 | - | -
ADAPAT: E N-acetyl-L,L-diaminopimelate aminotransferase | L-Glutamate + N-Acetyl-L-2-amino-6-oxopimelate <-> 2-Oxoglutarate + N6-Acetyl-LL-2,6-diaminoheptanedioate | cytosol | 2.6.1.- | WP_068668314.1 | -
DAPDA: N-acetyl-L,L-diaminopimelate deacetylase | H2O + N6-Acetyl-LL-2,6-diaminoheptanedioate <-> LL-2,6-Diaminoheptanedioate + Acetate | cytosol | 3.5.1.47 | - | -